A KEGG organism pathway
Organism: Helicobacter mustelae (Prokaryotes > Bacteria > Campylobacterota > Helicobacter)
The steps and any description are KEGG's general ones. This genome's genes are matched to them by orthology.

## Genes
- mutS (HMU11250): putative mismatch repair protein [K07456]
- HMU02740: ATP-dependent DNA helicase [K03657; EC 5.6.2.4]
- HMU08280: putative ATP-dependent DNA helicase [K03657; EC 5.6.2.4]
- xseA (HMU04550): exodeoxyribonuclease VII large subunit [K03601; EC 3.1.11.6]
- HMU08380: PUtative hypothetical protein [K03602; EC 3.1.11.6]
- recJ (HMU01980): putative single-stranded-DNA-specific exonuclease [K07462; EC 3.1.-.-]
- ssb (HMU12530): single-strand DNA binding protein [K03111]
- dnaE (HMU01500): DNA polymerase III, alpha chain [K02337; EC 2.7.7.7]
- dnaN (HMU00020): DNA polymerase III, beta chain [K02338; EC 2.7.7.7]
- dnaX (HMU10590): putative DNA polymerase III subunit gamma [K02343; EC 2.7.7.7]
- HMU12550: putative DNA polymerase III, delta subunit [K02340; EC 2.7.7.7]
- holB (HMU01470): Putative DNA polymerase III delta prime subunit [K02341; EC 2.7.7.7]
- dnaQ (HMU00310): Putative dna polymerase III epsilon subunit [K02342; EC 2.7.7.7]
- ligA (HMU07830): DNA ligase [K01972; EC 6.5.1.2]

Name of this pathway: Mismatch repair - Helicobacter mustelae
KEGG pathway hms03430
Class: Genetic Information Processing > Replication and repair

DNA mismatch repair (MMR) is a highly conserved biological pathway that plays a key role in maintaining genomic stability. MMR corrects DNA mismatches generated during DNA replication, thereby preventing mutations from becoming permanent in dividing cells. MMR also suppresses homologous recombination and was recently shown to play a role in DNA damage signaling. Defects in MMR are associated with genome-wide instability, predisposition to certain types of cancer including HNPCC, resistance to certain chemotherapeutic agents, and abnormalities in meiosis and sterility in mammalian systems. The Escherichia coli MMR pathway has been extensively studied and is well characterized. In E. coli, the mismatch-activated MutS-MutL-ATP complex licenses MutH to incise the nearest unmethylated GATC sequence. UvrD and an exonuclease generate a gap. This gap is filled by pol III and DNA ligase. The GATC sites are then methylated by Dam. Several human MMR proteins have been identified based on their homology to E. coli MMR proteins. These include human homologs of MutS and MutL. Although E. coli MutS and MutL proteins are homodimers, human MutS and MutL homologs are heterodimers. The role of hemimethylated dGATC sites as a signal for strand discrimination is not conserved from E. coli to human. Human MMR is presumed to be nick-directed in vivo, and is thought to discriminate daughter and template strands using a strand-specific nick.
